Organism: Solanum tuberosum
Source: PlantRegMap
Method: promoter motif matches that lie in conserved elements or pass the FunTFBS conservation filter

Targets with a functional binding site (FunTFBS) (30):
PGSC0003DMG400001896 PGSC0003DMG400002151 PGSC0003DMG400002327 PGSC0003DMG400005649 PGSC0003DMG400005917 PGSC0003DMG400006146 PGSC0003DMG400009181 PGSC0003DMG400013525 PGSC0003DMG400015524 PGSC0003DMG400016446 PGSC0003DMG400016928 PGSC0003DMG400017149 PGSC0003DMG400017762 PGSC0003DMG400021966 PGSC0003DMG400022063 PGSC0003DMG400023027 PGSC0003DMG400024176 PGSC0003DMG400024459 PGSC0003DMG400024699 PGSC0003DMG400025063 PGSC0003DMG400026213 PGSC0003DMG400028140 PGSC0003DMG400028603 PGSC0003DMG400028710 PGSC0003DMG400031104
PGSC0003DMG400033065 PGSC0003DMG400036901 PGSC0003DMG400042108 PGSC0003DMG401008889 PGSC0003DMG401018785

Targets with a motif in a conserved element (38):
PGSC0003DMG400000138, PGSC0003DMG400002493, PGSC0003DMG400003085, PGSC0003DMG400006152, PGSC0003DMG400006362, PGSC0003DMG400007123, PGSC0003DMG400007384, PGSC0003DMG400008056, PGSC0003DMG400008418, PGSC0003DMG400009186, PGSC0003DMG400009370, PGSC0003DMG400014362, PGSC0003DMG400015801, PGSC0003DMG400016837, PGSC0003DMG400017301, PGSC0003DMG400018362, PGSC0003DMG400019005, PGSC0003DMG400019154, PGSC0003DMG400019236, PGSC0003DMG400019246, PGSC0003DMG400019413, PGSC0003DMG400021325, PGSC0003DMG400023518, PGSC0003DMG400025984, PGSC0003DMG400026267,
PGSC0003DMG400027046, PGSC0003DMG400029552, PGSC0003DMG400030410, PGSC0003DMG400030617, PGSC0003DMG400040086, PGSC0003DMG400041436, PGSC0003DMG401014462, PGSC0003DMG401016183, PGSC0003DMG401016935, PGSC0003DMG402010654, PGSC0003DMG402019059, PGSC0003DMG402024877, PGSC0003DMG403024899

Regulon: PGSC0003DMG400020608 targets
